A KEGG organism pathway
Organism: Stutzerimonas balearica (Prokaryotes > Bacteria > other Gammaproteobacteria > Stutzerimonas)
The steps and any description are KEGG's general ones. This genome's genes are matched to them by orthology.

[Reaction sequence 1]
1. D-Fructose 6-phosphate => D-Glucosamine 6-phosphate. L-Glutamine + D-Fructose 6-phosphate <=> L-Glutamate + D-Glucosamine 6-phosphate (R00768, EC 2.6.1.16). Catalysed by glutamine---fructose-6-phosphate transaminase (isomerizing): CL52_20540.
2. D-Glucosamine 6-phosphate <=> alpha-D-Glucosamine 1-phosphate. alpha-D-Glucosamine 1-phosphate <=> D-Glucosamine 6-phosphate (R02060, EC 5.4.2.10). Catalysed by phosphoglucosamine mutase: glmM (CL52_04470).
3. alpha-D-Glucosamine 1-phosphate => N-Acetyl-alpha-D-glucosamine 1-phosphate. Acetyl-CoA + alpha-D-Glucosamine 1-phosphate <=> CoA + N-Acetyl-alpha-D-glucosamine 1-phosphate (R05332, EC 2.3.1.157). Catalysed by bifunctional UDP-N-acetylglucosamine pyrophosphorylase / glucosamine-1-phosphate N-acetyltransferase: glmU (CL52_20550).
4. N-Acetyl-alpha-D-glucosamine 1-phosphate => UDP-N-acetyl-alpha-D-glucosamine. UTP + N-Acetyl-alpha-D-glucosamine 1-phosphate <=> Diphosphate + UDP-N-acetyl-alpha-D-glucosamine (R00416, EC 2.7.7.23). Catalysed by bifunctional UDP-N-acetylglucosamine pyrophosphorylase / glucosamine-1-phosphate N-acetyltransferase: glmU.
5. UDP-N-acetyl-alpha-D-glucosamine => UDP-N-acetyl-3-(1-carboxyvinyl)-D-glucosamine. Phosphoenolpyruvate + UDP-N-acetyl-alpha-D-glucosamine <=> UDP-N-acetyl-3-(1-carboxyvinyl)-D-glucosamine + Orthophosphate (R00660, EC 2.5.1.7). Catalysed by UDP-N-acetylglucosamine 1-carboxyvinyltransferase: CL52_16140.
6. UDP-N-acetyl-3-(1-carboxyvinyl)-D-glucosamine => UDP-N-acetylmuramate. UDP-N-acetylmuramate + NAD+ <=> UDP-N-acetyl-3-(1-carboxyvinyl)-D-glucosamine + NADH + H+ (R03191, EC 1.3.1.98). Catalysed by UDP-N-acetylmuramate dehydrogenase: CL52_07260. Alternatively: UDP-N-acetylmuramate + NADP+ <=> UDP-N-acetyl-3-(1-carboxyvinyl)-D-glucosamine + NADPH + H+ (R03192, EC 1.3.1.98). Catalysed by UDP-N-acetylmuramate dehydrogenase: CL52_07260.

[Reaction sequence 2]
1. 1,6-Anhydro-N-acetyl-beta-muramate => N-Acetylmuramic acid 6-phosphate. ATP + 1,6-Anhydro-N-acetyl-beta-muramate + H2O <=> ADP + N-Acetylmuramic acid 6-phosphate (R12755, EC 2.7.1.170). Catalysed by anhydro-N-acetylmuramic acid kinase: CL52_17840.
2. N-Acetylmuramic acid 6-phosphate => N-Acetylmuramate. N-Acetylmuramic acid 6-phosphate + H2O <=> N-Acetylmuramate + Orthophosphate (R11785, EC 3.1.3.105). Catalysed by N-acetyl-D-muramate 6-phosphate phosphatase: CL52_07820.
3. N-Acetylmuramate => N-Acetylmuramic acid alpha-1-phosphate. N-Acetylmuramate + ATP <=> N-Acetylmuramic acid alpha-1-phosphate + ADP (R11024, EC 2.7.1.221). Catalysed by N-acetylmuramate 1-kinase: CL52_02850.
4. N-Acetylmuramic acid alpha-1-phosphate => UDP-N-acetylmuramate. N-Acetylmuramic acid alpha-1-phosphate + UTP <=> UDP-N-acetylmuramate + Diphosphate (R11025, EC 2.7.7.99). Catalysed by N-acetyl-alpha-D-muramate 1-phosphate uridylyltransferase: CL52_02855.

[Reaction sequence 3]
1. alpha-D-Glucose => alpha-D-Glucose 6-phosphate. ATP + alpha-D-Glucose <=> ADP + alpha-D-Glucose 6-phosphate (R01786, EC 2.7.1.2). Catalysed by glucokinase: CL52_07750.
2. alpha-D-Glucose 6-phosphate <=> D-Glucose 1-phosphate. D-Glucose 1-phosphate <=> alpha-D-Glucose 6-phosphate (R00959, EC 5.4.2.2). Catalysed by phosphoglucomutase: CL52_00180; phosphomannomutase / phosphoglucomutase: CL52_02170.
3. D-Glucose 1-phosphate <=> UDP-glucose. UTP + D-Glucose 1-phosphate <=> Diphosphate + UDP-glucose (R00289, EC 2.7.7.9). Catalysed by UTP--glucose-1-phosphate uridylyltransferase: CL52_09030.

[Reaction sequence 4]
1. D-Fructose 6-phosphate <=> D-Mannose 6-phosphate. D-Mannose 6-phosphate <=> D-Fructose 6-phosphate (R00772, EC 5.3.1.8). Catalysed by mannose-1-phosphate guanylyltransferase / mannose-6-phosphate isomerase: CL52_15570, cpsB (CL52_10740).
2. D-Mannose 6-phosphate <=> D-Mannose 1-phosphate (R01818, EC 5.4.2.8). Catalysed by phosphomannomutase: CL52_10745; phosphomannomutase / phosphoglucomutase: CL52_02170.
3. D-Mannose 1-phosphate <=> GDP-mannose. GTP + D-Mannose 1-phosphate <=> Diphosphate + GDP-mannose (R00885, EC 2.7.7.13). Catalysed by mannose-1-phosphate guanylyltransferase / mannose-6-phosphate isomerase: CL52_15570, cpsB.

[Reaction sequence 5]
1. UDP-glucose <=> UDP-alpha-D-galactose (R00291, EC 5.1.3.2). Catalysed by UDP-glucose 4-epimerase: CL52_00270.
2. UDP-alpha-D-galactose <=> UDP-alpha-D-galactofuranose (R00505, EC 5.4.99.9). Catalysed by UDP-galactopyranose mutase: CL52_00280.

[Further reactions]
  N-Acetyl-D-glucosamine => N-Acetyl-alpha-D-glucosamine 1-phosphate. N-Acetyl-D-glucosamine + ATP <=> N-Acetyl-alpha-D-glucosamine 1-phosphate + ADP (R08968, EC 2.7.1.162, 2.7.1.-). Catalysed by N-acetylmuramate 1-kinase: CL52_02850.
  Chitobiose => N-Acetyl-D-glucosamine. Chitobiose + H2O <=> 2 N-Acetyl-D-glucosamine (R00022, EC 3.2.1.52). Catalysed by beta-N-acetylhexosaminidase: CL52_11980.
  alpha-D-Glucose 6-phosphate <=> beta-D-Fructose 6-phosphate (R02740, EC 5.3.1.9). Catalysed by glucose-6-phosphate isomerase: CL52_04555.
  alpha-D-Glucose 6-phosphate <=> D-Fructose 6-phosphate (R13199, EC 5.3.1.9). Catalysed by glucose-6-phosphate isomerase: CL52_04555.
  UDP-L-arabinose <=> UDP-L-arabinofuranose (R09009, EC 5.4.99.9). Catalysed by UDP-galactopyranose mutase: CL52_00280.

[Other genes on the map]
  CL52_10715: GDP-D-mannose dehydratase [K01711; EC 4.2.1.47]
  CL52_10710: GDP-6-deoxy-D-lyxo-4-hexulose reductase [K22252; EC 1.1.1.135]
  CL52_02560: CDP-6-deoxy-delta-3,4-glucoseen reductase [K00523; EC 1.17.1.1]

Name of this pathway: Amino sugar and nucleotide sugar metabolism - Stutzerimonas balearica
KEGG pathway pbm00520
Class: Metabolism > Glycan biosynthesis and metabolism

[Modules complete in this genome]
  UDP-Glc biosynthesis, Glc => UDP-Glc (M00549)
  UDP-GlcNAc biosynthesis, prokaryotes, Fru-6P => UDP-GlcNAc (M00909)
  UDP-MurNAc biosynthesis, Fru-6P => UDP-MurNAc (M00995)
  UDP-MurNAc biosynthesis, anhMurNAc => UDP-MurNAc (M00996)
  UDP-Galf biosynthesis, UDP-Glc => UDP-Galf (M01004)
  GDP-Man biosynthesis, Fru-6P => GDP-Man (M01000)
